9544 (GEMsforTrophicLevels): Transport reactions (part 11 of 18)
Organism: Macaca mulatta
4028 reactions and 582 genes.

- PI pool [lysosome] → PI pool [endoplasmic reticulum]. HMR_5250, no gene assigned.
- PI pool [cytosol] ⇌ PI pool [endoplasmic reticulum]. HMR 0467, no gene assigned.
- PC-LD pool [lysosome] → PC-LD pool [endoplasmic reticulum]. HMR_5251, no gene assigned.
- PC-LD pool [cytosol] ⇌ PC-LD pool [endoplasmic reticulum]. HMR_0461, encoded by PCTP.
- PE-LD pool [lysosome] → PE-LD pool [endoplasmic reticulum]. HMR_5252, no gene assigned.
- PE-LD pool [cytosol] ⇌ PE-LD pool [endoplasmic reticulum]. HMR_0464, no gene assigned.
- 2 PE-LD pool [cytosol] ⇌ 2 PE-LD pool [endoplasmic reticulum]. Transport of Lysophosphatidylethanolamine, encoded by FABP1. PMID 9555061, 9054409, 9082452.
- PS-LD pool [lysosome] → PS-LD pool [endoplasmic reticulum]. HMR_5253, no gene assigned.
- PS-LD pool [cytosol] ⇌ PS-LD pool [endoplasmic reticulum]. HMR_0466, no gene assigned.
- 2-lysolecithin pool [lysosome] → 2-lysolecithin pool [endoplasmic reticulum]. HMR_5255, no gene assigned.
- 2-lysolecithin pool [cytosol] ⇌ 2-lysolecithin pool [endoplasmic reticulum]. HMR_0462, no gene assigned.
- (10Z)-heptadecenoic acid [lysosome] → (10Z)-heptadecenoic acid [cytosol]. HMR_9738, no gene assigned.
- (11Z,14Z)-eicosadienoic acid [lysosome] → (11Z,14Z)-eicosadienoic acid [cytosol]. HMR_9739, no gene assigned.
- (11Z,14Z,17Z)-eicosatrienoic acid [lysosome] → (11Z,14Z,17Z)-eicosatrienoic acid [cytosol]. HMR_9740, no gene assigned.
- (13Z)-eicosenoic acid [lysosome] → (13Z)-eicosenoic acid [cytosol]. HMR_9741, no gene assigned.
- (13Z)-octadecenoic acid [lysosome] → (13Z)-octadecenoic acid [cytosol]. HMR_9742, no gene assigned.
- (13Z,16Z)-docosadienoic acid [lysosome] → (13Z,16Z)-docosadienoic acid [cytosol]. HMR_9743, no gene assigned.
- (4Z,7Z,10Z,13Z,16Z)-DPA [lysosome] → (4Z,7Z,10Z,13Z,16Z)-DPA [cytosol]. HMR_9744, no gene assigned.
- (6Z,9Z)-octadecadienoic acid [lysosome] → (6Z,9Z)-octadecadienoic acid [cytosol]. HMR_9745, no gene assigned.
- (6Z,9Z,12Z,15Z,18Z)-TPA [lysosome] → (6Z,9Z,12Z,15Z,18Z)-TPA [cytosol]. HMR_9746, no gene assigned.
- (6Z,9Z,12Z,15Z,18Z,21Z)-THA [lysosome] → (6Z,9Z,12Z,15Z,18Z,21Z)-THA [cytosol]. HMR_9747, no gene assigned.
- (7Z)-octadecenoic acid [lysosome] → (7Z)-octadecenoic acid [cytosol]. HMR_9748, no gene assigned.
- (7Z)-tetradecenoic acid [lysosome] → (7Z)-tetradecenoic acid [cytosol]. HMR_9749, no gene assigned.
- (9E)-tetradecenoic acid [lysosome] → (9E)-tetradecenoic acid [cytosol]. HMR_9750, no gene assigned.
- (9Z,12Z,15Z,18Z)-TTA [lysosome] → (9Z,12Z,15Z,18Z)-TTA [cytosol]. HMR_9751, no gene assigned.
- (9Z,12Z,15Z,18Z,21Z)-TPA [lysosome] → (9Z,12Z,15Z,18Z,21Z)-TPA [cytosol]. HMR_9752, no gene assigned.
- 10,13,16,19-docosatetraenoic acid [lysosome] → 10,13,16,19-docosatetraenoic acid [cytosol]. HMR_9753, no gene assigned.
- 10,13,16-docosatriynoic acid [lysosome] → 10,13,16-docosatriynoic acid [cytosol]. HMR_9754, no gene assigned.
- 12,15,18,21-tetracosatetraenoic acid [lysosome] → 12,15,18,21-tetracosatetraenoic acid [cytosol]. HMR_9755, no gene assigned.
- 13,16,19-docosatrienoic acid [lysosome] → 13,16,19-docosatrienoic acid [cytosol]. HMR_9756, no gene assigned.
- 7-palmitoleic acid [lysosome] → 7-palmitoleic acid [cytosol]. HMR_9757, no gene assigned.
- 8,11-eicosadienoic acid [lysosome] → 8,11-eicosadienoic acid [cytosol]. HMR_9758, no gene assigned.
- 9-eicosenoic acid [lysosome] → 9-eicosenoic acid [cytosol]. HMR_9759, no gene assigned.
- 9-heptadecylenic acid [lysosome] → 9-heptadecylenic acid [cytosol]. HMR_9760, no gene assigned.
- adrenic acid [lysosome] → adrenic acid [cytosol]. HMR_9761, no gene assigned.
- arachidonate [lysosome] → arachidonate [cytosol]. HMR_9762, no gene assigned.
- behenic acid [lysosome] → behenic acid [cytosol]. HMR_9763, no gene assigned.
- cerotic acid [lysosome] → cerotic acid [cytosol]. HMR_9764, no gene assigned.
- cis-cetoleic acid [lysosome] → cis-cetoleic acid [cytosol]. HMR_9765, no gene assigned.
- cis-erucic acid [lysosome] → cis-erucic acid [cytosol]. HMR_9766, no gene assigned.
- cis-gondoic acid [lysosome] → cis-gondoic acid [cytosol]. HMR_9767, no gene assigned.
- cis-vaccenic acid [lysosome] → cis-vaccenic acid [cytosol]. HMR_9768, no gene assigned.
- DHA [lysosome] → DHA [cytosol]. HMR_9769, no gene assigned.
- dihomo-gamma-linolenate [lysosome] → dihomo-gamma-linolenate [cytosol]. HMR_9770, no gene assigned.
- DPA [lysosome] → DPA [cytosol]. HMR_9771, no gene assigned.
- eicosanoate [lysosome] → eicosanoate [cytosol]. HMR_9772, no gene assigned.
- elaidate [lysosome] → elaidate [cytosol]. HMR_9773, no gene assigned.
- EPA [lysosome] → EPA [cytosol]. HMR_9774, no gene assigned.
- gamma-linolenate [lysosome] → gamma-linolenate [cytosol]. HMR_9775, no gene assigned.
- henicosanoic acid [lysosome] → henicosanoic acid [cytosol]. HMR_9776, no gene assigned.
- lauric acid [lysosome] → lauric acid [cytosol]. HMR_9777, no gene assigned.
- lignocerate [lysosome] → lignocerate [cytosol]. HMR_9778, no gene assigned.
- linoleate [lysosome] → linoleate [cytosol]. HMR_9779, no gene assigned.
- linolenate [lysosome] → linolenate [cytosol]. HMR_9780, no gene assigned.
- margaric acid [lysosome] → margaric acid [cytosol]. HMR_9781, no gene assigned.
- mead acid [lysosome] → mead acid [cytosol]. HMR_9782, no gene assigned.
- myristic acid [lysosome] → myristic acid [cytosol]. HMR_9783, no gene assigned.
- nervonic acid [lysosome] → nervonic acid [cytosol]. HMR_9784, no gene assigned.
- ATP [cytosol] + H2O [cytosol] + nervonic acid [cytosol] → ADP [cytosol] + H+ [cytosol] + nervonic acid [extracellular] + Pi [cytosol]. HMR_0339, encoded by ABCA1.
- nervonic acid [extracellular] → nervonic acid [cytosol]. HMR_0336, encoded by SLC27A1 or SLC27A4 or SLC27A6 or FABP12 or SLC27A3 or FABP9 or FABP4 or FABP6 or FABP1 or CD36 or FABP2 or FABP3 or FABP7.
- Na+ [extracellular] + nervonic acid [extracellular] → Na+ [cytosol] + nervonic acid [cytosol]. HMR_8947 (EC 6.2.1.-), encoded by SLC27A1 or SLC27A4 or SLC27A6 or SLC27A3.
- ATP [cytosol] + H2O [cytosol] + nervonic acid [extracellular] → ADP [cytosol] + H+ [cytosol] + nervonic acid [cytosol] + Pi [cytosol]. Transport of 15-Tetracosenoate, Diffusion, encoded by SLC27A1 or SLC27A2 or SLC27A4 or SLC27A6 or SLC27A5 or SLC27A3. PMID 16868315, 17901542, 17495600.
- nonadecylic acid [lysosome] → nonadecylic acid [cytosol]. HMR_9785, no gene assigned.
- ATP [cytosol] + H2O [cytosol] + nonadecylic acid [cytosol] → ADP [cytosol] + H+ [cytosol] + nonadecylic acid [extracellular] + Pi [cytosol]. HMR 0281, encoded by ABCA1.
- nonadecylic acid [extracellular] → nonadecylic acid [cytosol]. HMR 0278, encoded by SLC27A1 or SLC27A4 or SLC27A6 or FABP12 or SLC27A3 or FABP9 or FABP4 or FABP6 or FABP1 or CD36 or FABP2 or FABP3 or FABP7.
- oleate [lysosome] → oleate [cytosol]. HMR_9786, no gene assigned.
- ATP [cytosol] + H2O [cytosol] + oleate [cytosol] → ADP [cytosol] + H+ [cytosol] + oleate [extracellular] + Pi [cytosol]. HMR_0265, encoded by ABCA1. PMID 16858612.
- oleate [extracellular] → oleate [cytosol]. HMR_0262, encoded by SLC27A1 or SLC27A4 or SLC27A6 or FABP12 or SLC27A3 or FABP9 or FABP4 or FABP6 or FABP1 or CD36 or FABP2 or FABP3 or FABP7. PMID 12883891, 12856180, 11023036, 1554704, 18021224, 4553030, 793184, 8725559, 8781017, 12739169.
- Na+ [extracellular] + oleate [extracellular] → Na+ [cytosol] + oleate [cytosol]. HMR_8940 (EC 6.2.1.-), encoded by SLC27A1 or SLC27A4 or SLC27A6 or SLC27A3.
- ATP [cytosol] + CoA [cytosol] + oleate [extracellular] → AMP [cytosol] + oleoyl-CoA [cytosol] + PPi [cytosol]. Uptake of Octadecenoate, encoded by SLC27A4. PMID 10518211, 20086080, 12856180.
- oleoyl-CoA [cytosol] ⇌ oleoyl-CoA [peroxisome]. Fatty Acid Intracellular Transport, no gene assigned.
- oleoyl-CoA [cytosol] ⇌ oleoyl-CoA [mitochondria]. Postulated Transport Reaction (EC 2.3.1.86), no gene assigned.
- omega-3-arachidonic acid [lysosome] → omega-3-arachidonic acid [cytosol]. HMR_9787, no gene assigned.
- ATP [cytosol] + H2O [cytosol] + omega-3-arachidonic acid [cytosol] → ADP [cytosol] + H+ [cytosol] + omega-3-arachidonic acid [extracellular] + Pi [cytosol]. HMR 0359, encoded by ABCA1.
- omega-3-arachidonic acid [extracellular] → omega-3-arachidonic acid [cytosol]. HMR_0356, encoded by SLC27A1 or SLC27A4 or SLC27A6 or FABP12 or SLC27A3 or FABP9 or FABP4 or FABP6 or FABP1 or CD36 or FABP2 or FABP3 or FABP7.
- palmitate [lysosome] → palmitate [cytosol]. HMR_9788, no gene assigned.
- palmitolate [lysosome] → palmitolate [cytosol]. HMR_9789, no gene assigned.
- pentadecylic acid [lysosome] → pentadecylic acid [cytosol]. HMR_9790, no gene assigned.
- ATP [cytosol] + H2O [cytosol] + pentadecylic acid [cytosol] → ADP [cytosol] + H+ [cytosol] + pentadecylic acid [extracellular] + Pi [cytosol]. HMR 0215, encoded by ABCA1.
- pentadecylic acid [extracellular] → pentadecylic acid [cytosol]. HMR_0212, encoded by SLC27A1 or SLC27A4 or SLC27A6 or FABP12 or SLC27A3 or FABP9 or FABP4 or FABP6 or FABP1 or CD36 or FABP2 or FABP3 or FABP7.
- physeteric acid [lysosome] → physeteric acid [cytosol]. HMR_9791, no gene assigned.
- ATP [cytosol] + H2O [cytosol] + physeteric acid [cytosol] → ADP [cytosol] + H+ [cytosol] + physeteric acid [extracellular] + Pi [cytosol]. HMR 0211, encoded by ABCA1.
- physeteric acid [extracellular] → physeteric acid [cytosol]. HMR 0208, encoded by SLC27A1 or SLC27A4 or SLC27A6 or FABP12 or SLC27A3 or FABP9 or FABP4 or FABP6 or FABP1 or CD36 or FABP2 or FABP3 or FABP7.
- stearate [lysosome] → stearate [cytosol]. HMR_9792, no gene assigned.
- ATP [cytosol] + H2O [cytosol] + stearate [cytosol] → ADP [cytosol] + H+ [cytosol] + Pi [cytosol] + stearate [extracellular]. HMR 0253, encoded by ABCA1. PMID 16858612.
- stearate [extracellular] → stearate [cytosol]. HMR_0248, encoded by SLC27A1 or SLC27A4 or SLC27A6 or FABP12 or SLC27A3 or FABP9 or FABP4 or FABP6 or FABP1 or CD36 or FABP2 or FABP3 or FABP7. PMID 12883891, 12856180, 11023036, 1554704, 18021224, 4553030, 793184, 8725559, 8781017, 12739169.
- Na+ [extracellular] + stearate [extracellular] → Na+ [cytosol] + stearate [cytosol]. HMR_8941 (EC 6.2.1.-), encoded by SLC27A1 or SLC27A4 or SLC27A6 or SLC27A3.
- ATP [cytosol] + CoA [cytosol] + stearate [extracellular] → AMP [cytosol] + PPi [cytosol] + stearoyl-CoA [cytosol]. Uptake of Octadecanoate (N-C18:0) (EC 6.2.1.3), no gene assigned. PMID 10518211, 20086080, 12856180.
- stearoyl-CoA [cytosol] ⇌ stearoyl-CoA [peroxisome]. Fatty Acid Intracellular Transport (EC 2.4.99.7), no gene assigned.
- ATP [cytosol] + H2O [cytosol] + stearoyl-CoA [cytosol] → ADP [cytosol] + H+ [cytosol] + Pi [cytosol] + stearoyl-CoA [peroxisome]. Transport of Stearoyl Coenzyme A from Cytosol to Peroxisomes, encoded by ABCD1.
- stearidonic acid [lysosome] → stearidonic acid [cytosol]. HMR_9793, encoded by SLC27A5.
- ATP [cytosol] + H2O [cytosol] + stearidonic acid [cytosol] → ADP [cytosol] + H+ [cytosol] + Pi [cytosol] + stearidonic acid [extracellular]. HMR_0355, encoded by ABCA1.
- stearidonic acid [extracellular] → stearidonic acid [cytosol]. HMR_0352, encoded by SLC27A1 or SLC27A4 or SLC27A6 or FABP12 or SLC27A3 or FABP9 or FABP4 or FABP6 or FABP1 or CD36 or FABP2 or FABP3 or FABP7.
- tricosanoic acid [lysosome] → tricosanoic acid [cytosol]. HMR_9794, no gene assigned.
- ATP [cytosol] + H2O [cytosol] + tricosanoic acid [cytosol] → ADP [cytosol] + H+ [cytosol] + Pi [cytosol] + tricosanoic acid [extracellular]. HMR 0329, encoded by ABCA1.
- tricosanoic acid [extracellular] → tricosanoic acid [cytosol]. HMR 0326, encoded by SLC27A1 or SLC27A4 or SLC27A6 or FABP12 or SLC27A3 or FABP9 or FABP4 or FABP6 or FABP1 or CD36 or FABP2 or FABP3 or FABP7.
- tridecylic acid [lysosome] → tridecylic acid [cytosol]. HMR_9795, no gene assigned.
- ATP [cytosol] + H2O [cytosol] + tridecylic acid [cytosol] → ADP [cytosol] + H+ [cytosol] + Pi [cytosol] + tridecylic acid [extracellular]. HMR 0194, encoded by ABCA1.
- tridecylic acid [extracellular] → tridecylic acid [cytosol]. HMR 0191, encoded by SLC27A1 or SLC27A4 or SLC27A6 or FABP12 or SLC27A3 or FABP9 or FABP4 or FABP6 or FABP1 or CD36 or FABP2 or FABP3 or FABP7.
- ximenic acid [lysosome] → ximenic acid [cytosol]. HMR_9796, no gene assigned.
- ATP [cytosol] + H2O [cytosol] + ximenic acid [cytosol] → ADP [cytosol] + H+ [cytosol] + Pi [cytosol] + ximenic acid [extracellular]. HMR 0347, encoded by ABCA1.
- ximenic acid [extracellular] → ximenic acid [cytosol]. HMR 0344, encoded by SLC27A1 or SLC27A4 or SLC27A6 or FABP12 or SLC27A3 or FABP9 or FABP4 or FABP6 or FABP1 or CD36 or FABP2 or FABP3 or FABP7.
- CDP-ethanolamine [cytosol] ⇌ CDP-ethanolamine [Golgi apparatus]. HMR_0652, no gene assigned.
- CMP [cytosol] ⇌ CMP [Golgi apparatus]. HMR_0717, no gene assigned.
- ceramide pool [cytosol] → ceramide pool [Golgi apparatus]. HMR_0731, encoded by CERT1.
- CoA [cytosol] ⇌ CoA [Golgi apparatus]. HMR_0732, no gene assigned.
- H2O [cytosol] ⇌ H2O [Golgi apparatus]. HMR_4892, no gene assigned.
- O2 [cytosol] ⇌ O2 [Golgi apparatus]. HMR_4902, no gene assigned.
- disialyl-T antigen [Golgi apparatus] → disialyl-T antigen [cytosol]. HMR 4955, no gene assigned.
- disialyl-T antigen [cytosol] ⇌ disialyl-T antigen [extracellular]. HMR 7173, no gene assigned.
- ATP [cytosol] ⇌ ATP [Golgi apparatus]. HMR_6578, encoded by ARCN1 or COPB2 or COPG2 or COPG1 or COPB1 or COPA or COPE.
- Xyl-L-Ser-[protein] [endoplasmic reticulum] → Xyl-L-Ser-[protein] [Golgi apparatus]. HMR_7201, no gene assigned.
- [protein]-L-serine [cytosol] ⇌ [protein]-L-serine [Golgi apparatus]. HMR 7431, no gene assigned.
- UDP-N-acetylglucosamine [cytosol] → UDP-N-acetylglucosamine [Golgi apparatus]. HMR_7435, no gene assigned.
- UDP-N-acetylglucosamine [cytosol] + UMP [Golgi apparatus] ⇌ UDP-N-acetylglucosamine [Golgi apparatus] + UMP [cytosol]. HMR_7434, encoded by SLC35D2.
- UMP [cytosol] ⇌ UMP [lysosome]. HMR 7715, no gene assigned.
- UMP [cytosol] → UMP [Golgi apparatus]. HMR_0917, no gene assigned.
- UDP-galactose [cytosol] + UMP [Golgi apparatus] ⇌ UDP-galactose [Golgi apparatus] + UMP [cytosol]. HMR_0918, encoded by SLC35B4 or SLC35D2.
- UDP-xylose [cytosol] + UMP [Golgi apparatus] ⇌ UDP-xylose [Golgi apparatus] + UMP [cytosol]. HMR_4125, encoded by SLC35B4.
- UDP-glucuronate [cytosol] + UMP [Golgi apparatus] ⇌ UDP-glucuronate [Golgi apparatus] + UMP [cytosol]. HMR_7204, no gene assigned.
- UDP-N-acetyl-D-galactosamine [cytosol] + UMP [Golgi apparatus] ⇌ UDP-N-acetyl-D-galactosamine [Golgi apparatus] + UMP [cytosol]. HMR_7433, encoded by SLC35A2.
- UDP-glucose [cytosol] + UMP [Golgi apparatus] ⇌ UDP-glucose [Golgi apparatus] + UMP [cytosol]. HMR_8857, encoded by SLC35B4 or SLC35D2.
- UDP-xylose [endoplasmic reticulum] + UMP [cytosol] → UDP-xylose [cytosol] + UMP [endoplasmic reticulum]. HMR_4126, no gene assigned. PMID 9759482.
- UDP-glucose [cytosol] + UMP [endoplasmic reticulum] ⇌ UDP-glucose [endoplasmic reticulum] + UMP [cytosol]. HMR_4879, no gene assigned. PMID 9759482.
- UDP-glucose [cytosol] ⇌ UDP-glucose [endoplasmic reticulum]. HMR_4878, no gene assigned. PMID 7050120.
- UDP-glucuronate [cytosol] + UMP [endoplasmic reticulum] ⇌ UDP-glucuronate [endoplasmic reticulum] + UMP [cytosol]. HMR_4880, encoded by SLC35D1. PMID 9759482.
- UDP-glucuronate [cytosol] ⇌ UDP-glucuronate [endoplasmic reticulum]. HMR_4123, no gene assigned. PMID 16611737, 18307097.
- UDP-N-acetyl-D-galactosamine [cytosol] + UMP [endoplasmic reticulum] ⇌ UDP-N-acetyl-D-galactosamine [endoplasmic reticulum] + UMP [cytosol]. HMR_8369, encoded by SLC35D1.
- UMP [cytosol] ⇌ UMP [endoplasmic reticulum]. HMR_8859, no gene assigned.
- UDP-N-acetylglucosamine [cytosol] + UMP [endoplasmic reticulum] → UDP-N-acetylglucosamine [endoplasmic reticulum] + UMP [cytosol]. HMR_4881, encoded by SLC35D2. PMID 12759756, 17466261, 9759482.
- UDP-galactose [cytosol] + UMP [endoplasmic reticulum] → UDP-galactose [endoplasmic reticulum] + UMP [cytosol]. HMR 6385, encoded by SLC35A2. PMID 12759756.
- sialyl-Tn antigen [Golgi apparatus] → sialyl-Tn antigen [cytosol]. HMR 7437, no gene assigned.
- sialyl-Tn antigen [cytosol] ⇌ sialyl-Tn antigen [extracellular]. HMR 7184, no gene assigned.
- CMP [Golgi apparatus] + CMP-N-acetylneuraminate [cytosol] ⇌ CMP [cytosol] + CMP-N-acetylneuraminate [Golgi apparatus]. HMR_7693, encoded by SLC35A1.
- H+ [cytosol] + K+ [Golgi apparatus] ⇌ H+ [Golgi apparatus] + K+ [cytosol]. HMR_7694, encoded by SLC9A8 or SLC9A7.
- H+ [cytosol] + Na+ [Golgi apparatus] ⇌ H+ [Golgi apparatus] + Na+ [cytosol]. HMR_7695, encoded by SLC9A8 or SLC9A7.
- PAPS [cytosol] ⇌ PAPS [Golgi apparatus]. HMR_7740, encoded by SLC35B2.
- GDP [cytosol] + H+ [cytosol] ⇌ GDP [Golgi apparatus] + H+ [Golgi apparatus]. HMR_7743, encoded by ENSMMUG00000002032 or KPNA6 or XPO6.
- H+ [cytosol] ⇌ H+ [Golgi apparatus]. HMR_7793, no gene assigned.
- cGMP [cytosol] ⇌ cGMP [Golgi apparatus]. HMR 8084, no gene assigned.
- cAMP [cytosol] ⇌ cAMP [Golgi apparatus]. HMR 8086, no gene assigned.
- gal-glcnac-gal-globoside [cytosol] ⇌ gal-glcnac-gal-globoside [Golgi apparatus]. HMR_8153, no gene assigned.
- sialyl(1,3)-sialyl(2,6)-galactosylgloboside [cytosol] ⇌ sialyl(1,3)-sialyl(2,6)-galactosylgloboside [Golgi apparatus]. HMR_8157, no gene assigned.
- sialyl(2,3)-sialyl(2,6)-galactosylgloboside [cytosol] ⇌ sialyl(2,3)-sialyl(2,6)-galactosylgloboside [Golgi apparatus]. HMR_8160, no gene assigned.
- disialylgalactosylgloboside [cytosol] ⇌ disialylgalactosylgloboside [Golgi apparatus]. HMR_8163, no gene assigned.
- beta-GalNAc-globoside [cytosol] ⇌ beta-GalNAc-globoside [Golgi apparatus]. HMR_8195, no gene assigned.
- alpha-GalNAc-globoside [cytosol] ⇌ alpha-GalNAc-globoside [Golgi apparatus]. HMR_8199, no gene assigned.
- D-galactosyl-N-acylsphingosine [cytosol] ⇌ D-galactosyl-N-acylsphingosine [Golgi apparatus]. HMR_8205, no gene assigned.
- sulfatide galactocerebroside [cytosol] ⇌ sulfatide galactocerebroside [Golgi apparatus]. HMR_8207, no gene assigned.
- digalactosylceramidesulfate [cytosol] ⇌ digalactosylceramidesulfate [Golgi apparatus]. HMR_8213, no gene assigned.
- digalactosylceramide [cytosol] ⇌ digalactosylceramide [Golgi apparatus]. HMR_8215, no gene assigned.
- fucosyl-galactosylgloboside [cytosol] ⇌ fucosyl-galactosylgloboside [Golgi apparatus]. HMR_8222, no gene assigned.
- 9-O-acetylated-GD3 [cytosol] ⇌ 9-O-acetylated-GD3 [Golgi apparatus]. HMR_8230, no gene assigned.
- 9-O-acetylated-GT3 [cytosol] ⇌ 9-O-acetylated-GT3 [Golgi apparatus]. HMR_8232, no gene assigned.
- SM pool [cytosol] ⇌ SM pool [Golgi apparatus]. HMR_8241, no gene assigned.
- SM pool [Golgi apparatus] → SM pool [extracellular]. Vesicle Transport of Sphingomyelin from Golgi to Extracellular, no gene assigned.
- ATP [lysosome] + H2O [lysosome] + SM pool [extracellular] → ADP [lysosome] + H+ [lysosome] + Pi [lysosome] + SM pool [lysosome]. Endocytosis of Sphingomyelin, no gene assigned.
- galgalgalthcrm heparan sulfate [cytosol] ⇌ galgalgalthcrm heparan sulfate [Golgi apparatus]. HMR_8252, no gene assigned.
- fucacgalfucgalacglcgalgluside heparan sulfate [cytosol] ⇌ fucacgalfucgalacglcgalgluside heparan sulfate [Golgi apparatus]. HMR_8265, no gene assigned.
- fucgalfucgalacglcgalgluside heparan sulfate [cytosol] ⇌ fucgalfucgalacglcgalgluside heparan sulfate [Golgi apparatus]. HMR_8269, no gene assigned.
- glycolipid [cytosol] ⇌ glycolipid [Golgi apparatus]. HMR_8272, no gene assigned.
- galfuc12gal14acglcgalgluside heparan sulfate [cytosol] ⇌ galfuc12gal14acglcgalgluside heparan sulfate [Golgi apparatus]. HMR_8282, no gene assigned.
- type III A glycolipid [cytosol] ⇌ type III A glycolipid [Golgi apparatus]. HMR_8289, no gene assigned.
- type IIIAb [cytosol] ⇌ type IIIAb [Golgi apparatus]. HMR_8296, no gene assigned.
- galfucgalacglcgal14acglcgalgluside heparan sulfate [cytosol] ⇌ galfucgalacglcgal14acglcgalgluside heparan sulfate [Golgi apparatus]. HMR_8299, no gene assigned.
- galfucgalacglcgal14acglcgalgluside heparan sulfate [Golgi apparatus] ⇌ G00083 [cytosol]. Blood Group Intracellular Transport (EC 3.2.1.23), no gene assigned.
- G00083 [cytosol] ⇌ G00083 [extracellular]. HMR_9646, no gene assigned.
- galgalfucfucgalacglcgalacglcgal14acglcgalgluside heparan sulfate [cytosol] ⇌ galgalfucfucgalacglcgalacglcgal14acglcgalgluside heparan sulfate [Golgi apparatus]. HMR_8303, no gene assigned.
- fucfucfucgalacglc13galacglcgal14acglcgalgluside heparan sulfate [cytosol] ⇌ fucfucfucgalacglc13galacglcgal14acglcgalgluside heparan sulfate [Golgi apparatus]. HMR_8310, no gene assigned.
- fucfuc132galacglcgal14acglcgalgluside heparan sulfate [cytosol] ⇌ fucfuc132galacglcgal14acglcgalgluside heparan sulfate [Golgi apparatus]. HMR_8312, no gene assigned.
- fucfucfucgalacglcgal14acglcgalgluside heparan sulfate [cytosol] ⇌ fucfucfucgalacglcgal14acglcgalgluside heparan sulfate [Golgi apparatus]. HMR_8314, no gene assigned.
- IV3Neu5Ac,III4Fuc-Lc4Cer [cytosol] ⇌ IV3Neu5Ac,III4Fuc-Lc4Cer [Golgi apparatus]. HMR_8320, no gene assigned.
- lacto-N-fucopentaosyl-III-ceramide [cytosol] ⇌ lacto-N-fucopentaosyl-III-ceramide [Golgi apparatus]. HMR_8323, no gene assigned.
- 3,8-LD1 [cytosol] ⇌ 3,8-LD1 [Golgi apparatus]. HMR_8328, no gene assigned.
- III3Fuc-nLc6Cer [cytosol] ⇌ III3Fuc-nLc6Cer [Golgi apparatus]. HMR_8335, no gene assigned.
- VI3NeuAc-nLc6Cer [cytosol] ⇌ VI3NeuAc-nLc6Cer [Golgi apparatus]. HMR_8338, no gene assigned.
- CO2 [cytosol] ⇌ CO2 [Golgi apparatus]. HMR_8673, no gene assigned.
- PAP [Golgi apparatus] → PAP [cytosol]. HMR_8793, no gene assigned.
- Pi [Golgi apparatus] → Pi [cytosol]. HMR_8834, no gene assigned.
- UDP-galactose [cytosol] → UDP-galactose [Golgi apparatus]. HMR_8856, no gene assigned.
- IV3NeuAc,III3Fuc-nLc4Cer [cytosol] ⇌ IV3NeuAc,III3Fuc-nLc4Cer [Golgi apparatus]. HMR_8874, no gene assigned.
- GD1beta [cytosol] ⇌ GD1beta [Golgi apparatus]. HMR_8880, no gene assigned.
- GD1c [cytosol] ⇌ GD1c [Golgi apparatus]. HMR_8882, no gene assigned.
- GP1calpha [cytosol] ⇌ GP1calpha [Golgi apparatus]. HMR_8895, no gene assigned.
- GP1c [cytosol] ⇌ GP1c [Golgi apparatus]. HMR_8897, no gene assigned.
- GQ1balpha [cytosol] ⇌ GQ1balpha [Golgi apparatus]. HMR_8900, no gene assigned.
- GQ1b [cytosol] ⇌ GQ1b [Golgi apparatus]. HMR_8902, no gene assigned.
- GT1a [cytosol] ⇌ GT1a [Golgi apparatus]. HMR_8904, no gene assigned.
- mannose [Golgi apparatus] → mannose [cytosol]. HMR_8920, no gene assigned.
- 1,2-diacylglycerol-LD-TAG pool [Golgi apparatus] → 1,2-diacylglycerol-LD-TAG pool [cytosol]. HMR_9664, no gene assigned.
- AMP [Golgi apparatus] ⇌ AMP [cytosol]. HMR 9665, no gene assigned.
- phosphatidate-LD-PC pool [Golgi apparatus] → phosphatidate-LD-PC pool [cytosol]. HMR_9666, no gene assigned.
- phosphatidate-LD-PC pool [cytosol] ⇌ phosphatidate-LD-PC pool [mitochondria]. phosphatidate-LD-PC pool transport(Cytosol to Mitochondria), no gene assigned.
- n5m2masn [Golgi apparatus] ⇌ n5m2masn [cytosol]. HMR 9667, no gene assigned.
- n5m2masn [cytosol] ⇌ n5m2masn [extracellular]. HMR 9648, no gene assigned.
- glcnac-alpha-1,4-core 2 [Golgi apparatus] ⇌ glcnac-alpha-1,4-core 2 [cytosol]. HMR_9668, no gene assigned.
- glcnac-alpha-1,4-core 2 [cytosol] ⇌ glcnac-alpha-1,4-core 2 [extracellular]. HMR_9655, no gene assigned.
- core 5 [Golgi apparatus] ⇌ core 5 [cytosol]. HMR 9669, no gene assigned.
- core 5 [cytosol] ⇌ core 5 [extracellular]. HMR 9660, no gene assigned.
- core 7 [Golgi apparatus] ⇌ core 7 [cytosol]. HMR 9670, no gene assigned.
- core 7 [cytosol] ⇌ core 7 [extracellular]. HMR 9661, no gene assigned.
- core 8 [Golgi apparatus] ⇌ core 8 [cytosol]. HMR 9671, no gene assigned.
- core 8 [cytosol] ⇌ core 8 [extracellular]. HMR 9662, no gene assigned.
- G00032 [Golgi apparatus] → G00032 [extracellular]. HMR 7182, no gene assigned.
- G00022 [Golgi apparatus] → G00022 [extracellular]. HMR 7330, no gene assigned.
- D-glucitol [cytosol] ⇌ D-glucitol [Golgi apparatus]. HMR_4313, encoded by ARCN1 or COPB2 or COPG2 or COPG1 or COPB1 or COPA or COPE.
- (alpha-D-mannosyl)8-beta-D-mannosyl-diacetylchitobiosyl-L-asparagine (protein) [endoplasmic reticulum] → (alpha-D-mannosyl)8-beta-D-mannosyl-diacetylchitobiosyl-L-asparagine (protein) [Golgi apparatus]. HMR_7307, no gene assigned.
- 5beta-cholestan-3alpha,7alpha,12alpha-triol [cytosol] ⇌ 5beta-cholestan-3alpha,7alpha,12alpha-triol [endoplasmic reticulum]. HMR_1809, no gene assigned.
- ceramide pool [cytosol] ⇌ ceramide pool [endoplasmic reticulum]. HMR_0730, encoded by PPM1L or CERT1 or CSNK1G2 or PRKD1 or ENSMMUG00000052716 or VAPA or VAPB. PMID 10856719.
- glucosylceramide pool [cytosol] → glucosylceramide pool [endoplasmic reticulum]. HMR_0768, encoded by CERT1. PMID 10856719.
- 5(S)-HETE [cytosol] → 5(S)-HETE [endoplasmic reticulum]. HMR 0966, no gene assigned.
- 5-oxo-6-trans-LTB4 [cytosol] ⇌ 5-oxo-6-trans-LTB4 [endoplasmic reticulum]. HMR_1143, no gene assigned.
- 5-oxo-(6E)-12-epi-LTB4 [cytosol] ⇌ 5-oxo-(6E)-12-epi-LTB4 [endoplasmic reticulum]. HMR_1189, no gene assigned.
- 10,11-dihydro-20-trihydroxy-LTB4 [endoplasmic reticulum] → 10,11-dihydro-20-trihydroxy-LTB4 [cytosol]. HMR_1240, no gene assigned.
- 20-CoA-20-oxo-LTB4 [cytosol] ⇌ 20-CoA-20-oxo-LTB4 [endoplasmic reticulum]. HMR_1252, no gene assigned.
- 10,11-dihydro-LTB4-CoA [cytosol] → 10,11-dihydro-LTB4-CoA [endoplasmic reticulum]. HMR_1269, no gene assigned.
- thromboxane B2 [cytosol] ⇌ thromboxane B2 [endoplasmic reticulum]. Transport of Thromboxane B2, no gene assigned.
- 2 H+ [cytosol] + prostaglandin G1 [cytosol] ⇌ H2O [endoplasmic reticulum] + prostaglandin H1 [cytosol]. Prostaglandin-Endoperoxide Synthase (EC 1.14.99.1), encoded by PTGS1 or PTGS2.
- pregnenolone [cytosol] ⇌ pregnenolone [endoplasmic reticulum]. HMR_1937, no gene assigned.
- cortisol [cytosol] ⇌ cortisol [endoplasmic reticulum]. HMR_1998, no gene assigned.
- estrone [cytosol] ⇌ estrone [endoplasmic reticulum]. HMR_2039, no gene assigned.
- estrone-2,3-quinone [cytosol] ⇌ estrone-2,3-quinone [endoplasmic reticulum]. HMR_2066, no gene assigned.
- estrone-3,4-quinone [cytosol] ⇌ estrone-3,4-quinone [endoplasmic reticulum]. HMR_2081, no gene assigned.
- 17beta-estradiol-3,4-quinone [cytosol] ⇌ 17beta-estradiol-3,4-quinone [endoplasmic reticulum]. HMR_2092, no gene assigned.
- 17beta-estradiol-2,3-quinone [cytosol] ⇌ 17beta-estradiol-2,3-quinone [endoplasmic reticulum]. HMR_2103, no gene assigned.
- leukotriene B5 [cytosol] ⇌ leukotriene B5 [endoplasmic reticulum]. HMR_2554, no gene assigned.
- 6-phospho-D-gluconate [cytosol] ⇌ 6-phospho-D-gluconate [endoplasmic reticulum]. HMR 3953, no gene assigned.
- AMP [cytosol] + ATP [endoplasmic reticulum] ⇌ AMP [endoplasmic reticulum] + ATP [cytosol]. HMR_4846, no gene assigned. PMID 14598172, 18406340, 9759482.
- glucose-6-phosphate [cytosol] ⇌ glucose-6-phosphate [endoplasmic reticulum]. HMR_4856, encoded by GPI or SLC37A4 or ENSMMUG00000038355. PMID 11879177, 12062448.
- ribose-5-phosphate [cytosol] ⇌ ribose-5-phosphate [endoplasmic reticulum]. HMR_4876, no gene assigned.
- ribulose-5-phosphate [cytosol] ⇌ ribulose-5-phosphate [endoplasmic reticulum]. HMR_4877, no gene assigned. PMID 16756494.
- H2O [cytosol] ⇌ H2O [endoplasmic reticulum]. HMR_4883, no gene assigned. PMID 3888072, 4684694.
- O2 [cytosol] ⇌ O2 [endoplasmic reticulum]. HMR_4894, no gene assigned.
- ADP [endoplasmic reticulum] + ATP [cytosol] → ADP [cytosol] + ATP [endoplasmic reticulum]. HMR_4906, encoded by ENSMMUG00000001940 or NME6 or NME3 or DECR2 or AK9 or NME7 or NME5. PMID 1459, 18406340, 8132483, 14598172.
- CoA [cytosol] ⇌ CoA [endoplasmic reticulum]. HMR_4913, no gene assigned. PMID 14598172.
- CO2 [cytosol] ⇌ CO2 [endoplasmic reticulum]. HMR_4917, no gene assigned. PMID 3888072, 911815.
- CMP [cytosol] ⇌ CMP [endoplasmic reticulum]. HMR_4941, no gene assigned. PMID 7325681.
- N-acetyl-D-mannosamine [endoplasmic reticulum] → N-acetyl-D-mannosamine [extracellular]. HMR_5012, no gene assigned.
- apoA1 [cytosol] → apoA1 [endoplasmic reticulum]. HMR_5205, no gene assigned. PMID 12006608.
- VLDL [endoplasmic reticulum] → VLDL [extracellular]. HMR_5245, no gene assigned.
- VLDL → 10385 TAG-VLDL pool + VLDL remnant in the extracellular. HMR_0006 (EC 3.1.1.34, 3.1.1.23), encoded by MGLL or LPL or ABHD6 or ABHD12 or HSPG2 or SDC1 or GPIHBP1.
- H2O + TAG-VLDL pool → 1,2-diacylglycerol-VLDL pool + fatty acid-VLDL pool in the extracellular. HMR_0007 (EC 3.1.1.34), encoded by LPL.
- 1,2-diacylglycerol-VLDL pool + H2O → 1-acylglycerol-VLDL pool + fatty acid-VLDL pool in the extracellular. Lipoprotein Lipase (EC 3.1.1.34), encoded by LPL.
- 1-acylglycerol-VLDL pool [extracellular] → 1-acylglycerol-VLDL pool [cytosol]. HMR_0009, no gene assigned.
- TAG-VLDL pool [extracellular] ⇌ TAG-VLDL pool [cytosol]. Triacylglycerol Transport (EC 3.1.6.2), no gene assigned.
- TAG-VLDL pool [cytosol] → TAG-VLDL pool [extracellular]. Export of Triglyceride, no gene assigned.
- TAG-VLDL pool [cytosol] ⇌ TAG-VLDL pool [endoplasmic reticulum]. TAG-VLDL pool transport (Cytosol to Endoplasmic reticulum), no gene assigned.
- VLDL remnant [extracellular] → VLDL remnant [lysosome]. HMR_5241, encoded by LDLR.
- H+ [cytosol] + Pi [cytosol] ⇌ H+ [endoplasmic reticulum] + Pi [endoplasmic reticulum]. HMR_5342, encoded by SLC17A3 or SLC17A7. PMID 8691743.
- PPi [cytosol] ⇌ PPi [endoplasmic reticulum]. HMR_5347, no gene assigned. PMID 3031070, 6253473.
- CDP-choline [cytosol] ⇌ CDP-choline [endoplasmic reticulum]. HMR_5354, no gene assigned.
- glucose-6-phosphate [cytosol] + Pi [endoplasmic reticulum] → glucose-6-phosphate [endoplasmic reticulum] + Pi [cytosol]. HMR_6386, encoded by SLC37A4. PMID 12811562.
- Na+ [cytosol] + Pi [cytosol] ⇌ Na+ [endoplasmic reticulum] + Pi [endoplasmic reticulum]. HMR_6387, no gene assigned. PMID 17466261.
- Pi [endoplasmic reticulum] + PPi [cytosol] ⇌ Pi [cytosol] + PPi [endoplasmic reticulum]. HMR_6388, no gene assigned. PMID 8691743.
- alpha-tocotrienol [cytosol] ⇌ alpha-tocotrienol [endoplasmic reticulum]. HMR_6425, no gene assigned.
- 13-carboxy-alpha-tocotrienol [endoplasmic reticulum] → 13-carboxy-alpha-tocotrienol [cytosol]. HMR_6430, no gene assigned.
- 13-carboxy-alpha-tocotrienol [cytosol] → 13-carboxy-alpha-tocotrienol [mitochondria]. HMR_6431, no gene assigned.
- 13-carboxy-gamma-tocotrienol [endoplasmic reticulum] → 13-carboxy-gamma-tocotrienol [cytosol]. HMR_6445, no gene assigned.
- 13-carboxy-gamma-tocotrienol [cytosol] → 13-carboxy-gamma-tocotrienol [mitochondria]. HMR_6446, no gene assigned.
- gamma-tocopherol [cytosol] ⇌ gamma-tocopherol [endoplasmic reticulum]. HMR_6463, no gene assigned.
- 13-carboxy-gamma-tocopherol [cytosol] ⇌ 13-carboxy-gamma-tocopherol [endoplasmic reticulum]. HMR_6468, no gene assigned.
- alpha-tocopherol [cytosol] ⇌ alpha-tocopherol [endoplasmic reticulum]. HMR_6475, no gene assigned.
- 13-carboxy-alpha-tocopherol [endoplasmic reticulum] → 13-carboxy-alpha-tocopherol [cytosol]. HMR_6480, no gene assigned.
- 13-carboxy-alpha-tocopherol [cytosol] → 13-carboxy-alpha-tocopherol [mitochondria]. HMR_6481, no gene assigned.
- dolichyl-phosphate [endoplasmic reticulum] → dolichyl-phosphate [cytosol]. HMR 7257, no gene assigned.
- dolichol [cytosol] ⇌ dolichol [endoplasmic reticulum]. HMR_7262, no gene assigned.
- dolichyl-phosphate-D-mannose [cytosol] → dolichyl-phosphate-D-mannose [endoplasmic reticulum]. HMR_7272, no gene assigned.
- G00006 [cytosol] → G00006 [endoplasmic reticulum]. HMR_7273, no gene assigned.
- SAM [cytosol] ⇌ SAM [endoplasmic reticulum]. HMR_7766, no gene assigned.
- SAH [cytosol] ⇌ SAH [endoplasmic reticulum]. HMR_7768, no gene assigned.
- NAD+ [endoplasmic reticulum] → NAD+ [cytosol]. HMR_7772, no gene assigned.
- NADH [cytosol] → NADH [endoplasmic reticulum]. HMR_7776, no gene assigned.
- NADP+ [endoplasmic reticulum] → NADP+ [cytosol]. HMR_7778, no gene assigned.
- NADPH [cytosol] → NADPH [endoplasmic reticulum]. HMR_7780, no gene assigned.
- AMP [cytosol] ⇌ AMP [endoplasmic reticulum]. HMR_7784, no gene assigned.
- FADH2 [cytosol] → FADH2 [endoplasmic reticulum]. HMR_7789, no gene assigned.
- FAD [endoplasmic reticulum] → FAD [cytosol]. HMR_7791, no gene assigned.
- 11-deoxycortisol [cytosol] ⇌ 11-deoxycortisol [endoplasmic reticulum]. HMR_7929, no gene assigned.
- 11-deoxycorticosterone [cytosol] ⇌ 11-deoxycorticosterone [endoplasmic reticulum]. HMR_7933, no gene assigned.
- pregnenolone sulfate [cytosol] ⇌ pregnenolone sulfate [endoplasmic reticulum]. HMR 7947, no gene assigned.
- dehydroepiandrosterone [cytosol] ⇌ dehydroepiandrosterone [endoplasmic reticulum]. HMR_7953, no gene assigned.
- testosterone [cytosol] ⇌ testosterone [endoplasmic reticulum]. HMR_7956, no gene assigned.
- 6beta-hydroxytestosterone [cytosol] ⇌ 6beta-hydroxytestosterone [endoplasmic reticulum]. HMR_7960, no gene assigned.
- estrone-glucuronide [cytosol] ⇌ estrone-glucuronide [endoplasmic reticulum]. HMR_7963, no gene assigned.
- androsterone-glucuronide [cytosol] ⇌ androsterone-glucuronide [endoplasmic reticulum]. HMR_7966, no gene assigned.
- estradiol-17beta [cytosol] ⇌ estradiol-17beta [endoplasmic reticulum]. HMR_7969, no gene assigned.
- etiocholan-3alpha-ol-17-one 3-glucuronide [cytosol] ⇌ etiocholan-3alpha-ol-17-one 3-glucuronide [endoplasmic reticulum]. HMR_7981, no gene assigned.
- estriol [cytosol] ⇌ estriol [endoplasmic reticulum]. HMR_7983, no gene assigned.
- 16-glucuronide-estriol [cytosol] ⇌ 16-glucuronide-estriol [endoplasmic reticulum]. HMR_7985, no gene assigned.
- 5-alpha-dihydrotestosterone [cytosol] ⇌ 5-alpha-dihydrotestosterone [endoplasmic reticulum]. HMR_7988, no gene assigned.
- 5alpha-dihydrotestosterone-glucuronide [cytosol] ⇌ 5alpha-dihydrotestosterone-glucuronide [endoplasmic reticulum]. HMR_7989, no gene assigned.
- N6,N6,N6-trimethyl-L-lysine [endoplasmic reticulum] → N6,N6,N6-trimethyl-L-lysine [cytosol]. HMR_8030, no gene assigned.
- N6,N6,N6-trimethyl-L-lysine [cytosol] ⇌ N6,N6,N6-trimethyl-L-lysine [extracellular]. Transport of N6, N6, N6-Trimethyl-L-Lysine, Diffusion, no gene assigned.
- ebastine [cytosol] ⇌ ebastine [endoplasmic reticulum]. HMR_8058, no gene assigned.
- hydroxylated-ebastine [cytosol] ⇌ hydroxylated-ebastine [endoplasmic reticulum]. HMR_8060, no gene assigned.
- sphingosine-1-phosphate [cytosol] ⇌ sphingosine-1-phosphate [endoplasmic reticulum]. HMR_8234, no gene assigned.
- sphingosine [cytosol] ⇌ sphingosine [endoplasmic reticulum]. HMR_8236, no gene assigned.
- sphinganine-1-phosphate [cytosol] ⇌ sphinganine-1-phosphate [endoplasmic reticulum]. HMR_8239, no gene assigned.
- L-gulono-1,4-lactone [cytosol] → L-gulono-1,4-lactone [endoplasmic reticulum]. HMR_8347, no gene assigned.
- D-glucurono-6,3-lactone [cytosol] ⇌ D-glucurono-6,3-lactone [endoplasmic reticulum]. HMR_8350, no gene assigned.
- L-gulonate [endoplasmic reticulum] → L-gulonate [cytosol]. HMR_8351, no gene assigned.
- acetaldehyde [cytosol] ⇌ acetaldehyde [endoplasmic reticulum]. HMR_8358, no gene assigned.
- glucosaminyl-acylphosphatidylinositol [cytosol] → glucosaminyl-acylphosphatidylinositol [endoplasmic reticulum]. HMR_8382, no gene assigned.
- androsterone [cytosol] ⇌ androsterone [endoplasmic reticulum]. HMR_8594, no gene assigned.
- carbamoyl-phosphate [cytosol] + Pi [cytosol] + PPi [cytosol] ⇌ carbamoyl-phosphate [endoplasmic reticulum] + Pi [endoplasmic reticulum] + PPi [endoplasmic reticulum]. HMR_8651, no gene assigned.
- corticosterone [cytosol] ⇌ corticosterone [endoplasmic reticulum]. HMR_8681, no gene assigned.
- retinoyl-glucuronide [endoplasmic reticulum] → retinoyl-glucuronide [cytosol]. HMR_8715, no gene assigned.
- retinoyl-glucuronide [cytosol] → retinoyl-glucuronide [extracellular]. HMR_8714, no gene assigned.
- 13-cis-retinoate [cytosol] → 13-cis-retinoate [endoplasmic reticulum]. HMR_8716, no gene assigned.
- 13-cis-retinoyl-glucuronide [endoplasmic reticulum] → 13-cis-retinoyl-glucuronide [cytosol]. HMR_8719, no gene assigned.
- 13-cis-retinoyl-glucuronide [cytosol] → 13-cis-retinoyl-glucuronide [extracellular]. HMR_8718, no gene assigned.
- testosterone glucuronide [cytosol] ⇌ testosterone glucuronide [endoplasmic reticulum]. HMR_8851, no gene assigned.
- thromboxane A2 [cytosol] ⇌ thromboxane A2 [endoplasmic reticulum]. HMR_8855, no gene assigned.
- 4-hydroxy-17beta-estradiol [cytosol] ⇌ 4-hydroxy-17beta-estradiol [endoplasmic reticulum]. HMR_8906, no gene assigned.
- mannose [endoplasmic reticulum] → mannose [cytosol]. HMR_8919, no gene assigned.
- methanol [cytosol] ⇌ methanol [endoplasmic reticulum]. HMR_8921, no gene assigned.
- 1,2-diacylglycerol-LD-PE pool [endoplasmic reticulum] → 1,2-diacylglycerol-LD-PE pool [cytosol]. HMR 9625, no gene assigned.
- LacCer pool [endoplasmic reticulum] ⇌ LacCer pool [cytosol]. HMR 9627, no gene assigned.
- LacCer pool [cytosol] ⇌ LacCer pool [extracellular]. HMR 9640, no gene assigned.
- LacCer pool [cytosol] ⇌ LacCer pool [lysosome]. HMR_8202, no gene assigned.
- LacCer pool [cytosol] ⇌ LacCer pool [Golgi apparatus]. HMR_8145, no gene assigned.
- GSSG [endoplasmic reticulum] ⇌ GSSG [cytosol]. HMR 9628, no gene assigned.
- ATP [cytosol] + GSSG [cytosol] + H2O [cytosol] → ADP [cytosol] + GSSG [extracellular] + H+ [cytosol] + Pi [cytosol]. Oxidized Glutathione Irreversible Active Transport (Rbc), no gene assigned. PMID 21749716.
- gpi_sig [endoplasmic reticulum] ⇌ gpi_sig [cytosol]. HMR 9629, no gene assigned.
- gpi_sig [cytosol] ⇌ gpi_sig [extracellular]. HMR 9635, no gene assigned.
- m3gacpail_prot heparan sulfate [endoplasmic reticulum] ⇌ m3gacpail_prot heparan sulfate [cytosol]. HMR 9630, no gene assigned.